L-histidine biosynthesis in Agrocybe pediades

Class: Amino-acid biosynthesis. Proteins placed by automatic annotation (unreviewed entries).

Sub-pathway: L-histidine from 5-phospho-alpha-D-ribose 1-diphosphate
Step 1 of 9: ATP phosphoribosyltransferase (EC 2.4.2.17). Genes: D9613_005791 (A0A8H4QW08)
  1-(5-phospho-beta-D-ribosyl)-ATP + diphosphate = 5-phospho-alpha-D-ribose 1-diphosphate + ATP [RHEA:18473]
Step 3 of 9: phosphoribosyl-AMP cyclohydrolase (EC 3.5.4.19); phosphoribosyl-ATP diphosphatase (EC 3.6.1.31); histidinol dehydrogenase (EC 1.1.1.23). Genes: D9613_005015 (A0A8H4VRM4)
  1-(5-phospho-beta-D-ribosyl)-5'-AMP + H2O = 1-(5-phospho-beta-D-ribosyl)-5-[(5-phospho-beta-D-ribosylamino)methylideneamino]imidazole-4-carboxamide [RHEA:20049]
  1-(5-phospho-beta-D-ribosyl)-ATP + H2O = 1-(5-phospho-beta-D-ribosyl)-5'-AMP + diphosphate + H(+) [RHEA:22828]
  L-histidinol + 2 NAD(+) + H2O = L-histidine + 2 NADH + 3 H(+) [RHEA:20641]
Step 4 of 9: 1-(5-phosphoribosyl)-5-[(5-phosphoribosylamino)methylideneamino]imidazole-4-carboxamide isomerase (EC 5.3.1.16). Genes: D9613_005080 (A0A8H4VRA1)
  1-(5-phospho-beta-D-ribosyl)-5-[(5-phospho-beta-D-ribosylamino)methylideneamino]imidazole-4-carboxamide = 5-[(5-phospho-1-deoxy-D-ribulos-1-ylimino)methylamino]-1-(5-phospho-beta-D-ribosyl)imidazole-4-carboxamide [RHEA:15469]
Step 5 of 9: imidazole glycerol-phosphate synthase (EC 4.3.2.10); glutaminase (EC 3.5.1.2). Genes: D9613_001745 (A0A8H4R456)
  5-[(5-phospho-1-deoxy-D-ribulos-1-ylimino)methylamino]-1-(5-phospho-beta-D-ribosyl)imidazole-4-carboxamide + L-glutamine = D-erythro-1-(imidazol-4-yl)glycerol 3-phosphate + 5-amino-1-(5-phospho-beta-D-ribosyl)imidazole-4-carboxamide + L-glutamate + H(+) [RHEA:24793]
  L-glutamine + H2O = L-glutamate + NH4(+) [RHEA:15889]
Step 8 of 9: histidinol-phosphatase (EC 3.1.3.15). Genes: D9613_011748 (A0A8H4QKJ0)
  L-histidinol phosphate + H2O = L-histidinol + phosphate [RHEA:14465]
